Organism: Mus musculus
Source: Rat Genome Database disease ontology annotations
Evidence codes: ISO sequence orthology

Genes annotated directly (1):
- Washc4 (WASH complex subunit 4): ISO from OMIM; ISO from ClinVar PMID:25741868

Disease: autosomal recessive intellectual developmental disorder 43
An autosomal recessive intellectual developmental disorder that is characterized by impaired intellectual development, poor language skills, short stature, and dysmorphic features and that has material basis in homozygous mutation in the KIAA1033 gene (WASHC4) on chromosome 12q23. Some patients may have significant motor delays.
Identifier: DOID:0081207
Synonyms: INTELLECTUAL DISABILITY, AUTOSOMAL RECESSIVE 43; Mental Retardation, Autosomal Recessive 43; MRT43; WASHC4-RELATED CONDITION
Parent terms: is a autosomal recessive intellectual developmental disorder
